Protein glycosylation in Janibacter cremeus

Class: Protein modification. Proteins placed by automatic annotation (unreviewed entries).

Other members. Genes: BJY20_001175 (A0A852VSY6)
